Organism: Eucalyptus grandis
Source: MapMan bin assignment (PLAZA 5.0)

Genes assigned to this bin (2):
- LOC104425200 (importin subunit beta-1)
- LOC104441635 (importin subunit beta-1)

MapMan bin: Protein translocation > nucleus > nucleocytoplasmic transport > cargo receptor activities > import karyopherin (IMB1)
Identifier: 23.5.1.2.2
Parent bin: Protein translocation > nucleus > nucleocytoplasmic transport > cargo receptor activities
